External stimuli response > pathogen > pattern-triggered immunity (PTI) network > nematode elicitor response
Glycine max, MapMan bin assignment (MapMan store resource 533)

Identifier: 26.9.1.3
Parent bin: External stimuli response > pathogen > pattern-triggered immunity (PTI) network
Child terms with annotated genes: External stimuli response > pathogen > pattern-triggered immunity (PTI) network > nematode elicitor response > receptor protein kinase (NILR) (4)

External stimuli response > pathogen > pattern-triggered immunity (PTI) network > nematode elicitor response > receptor protein kinase (NILR) (4):
- glyma.05g024000
- LOC100781769 (probable LRR receptor-like serine/threonine-protein kinase At1g74360)
- LOC100813425 (probable LRR receptor-like serine/threonine-protein kinase At1g74360)
- LOC100816573 (probable LRR receptor-like serine/threonine-protein kinase At1g74360)
